Organism: Ilyobacter polytropus DSM 2926. Proteins placed by automatic annotation (unreviewed entries).

Sub-pathway: 2-dehydro-3-deoxy-D-gluconate from pectin
Step 4 of 5: 5-dehydro-4-deoxy-D-glucuronate isomerase (EC 5.3.1.17). Genes: kduI (Ilyop_2926, E3HE51)
  5-dehydro-4-deoxy-D-glucuronate = 3-deoxy-D-glycero-2,5-hexodiulosonate [RHEA:23896]

Pathway: pectin degradation (glycan metabolism) in Ilyobacter polytropus DSM 2926.
